L-leucine biosynthesis in Paenacidovorax monticola

Class: Amino-acid biosynthesis. Proteins placed by automatic annotation (unreviewed entries).

Sub-pathway: L-leucine from 3-methyl-2-oxobutanoate
Step 1 of 4: 2-isopropylmalate synthase (EC 2.3.3.13). Genes: leuA (H9L24_15740, A0A7H0HD46), leuA (H9L24_07040, A0A7H0HJ57)
  3-methyl-2-oxobutanoate + acetyl-CoA + H2O = (2S)-2-isopropylmalate + CoA + H(+) [RHEA:21524]
Step 2 of 4: 3-isopropylmalate dehydratase (EC 4.2.1.33). Genes: leuD (H9L24_09425, A0A7H0HK75)
  (2R,3S)-3-isopropylmalate = (2S)-2-isopropylmalate [RHEA:32287]
Step 3 of 4: 3-isopropylmalate dehydrogenase (EC 1.1.1.85). Genes: leuB (H9L24_09430, A0A7H0HK76)
  (2R,3S)-3-isopropylmalate + NAD(+) = 4-methyl-2-oxopentanoate + CO2 + NADH [RHEA:32271]
Step 4 of 4: branched-chain-amino-acid transaminase (EC 2.6.1.42). Genes: ilvE (H9L24_14355, A0A7H0HCH4)
  L-valine + 2-oxoglutarate = 3-methyl-2-oxobutanoate + L-glutamate [RHEA:24813]
  L-isoleucine + 2-oxoglutarate = (S)-3-methyl-2-oxopentanoate + L-glutamate [RHEA:24801]
  L-leucine + 2-oxoglutarate = 4-methyl-2-oxopentanoate + L-glutamate [RHEA:18321]
